Oxidative phosphorylation in Paraburkholderia atlantica

Class: Energy metabolism. Proteins placed by automatic annotation (unreviewed entries).

Member: cytochrome-c oxidase (EC 7.1.1.9). Genes: HDG40_005521 (D5WAS5), HDG40_002398 (A0A6I1PUJ7), HDG40_003917 (A0A7W8Q9D3), HDG40_001242 (A0A7W8V519), HDG40_002251 (A0A7W8V5S9)
  4 Fe(II)-[cytochrome c] + O2 + 8 H(+)(in) = 4 Fe(III)-[cytochrome c] + 2 H2O + 4 H(+)(out) [RHEA:11436]
